Organism: Panicum hallii
Source: MapMan bin assignment (PLAZA 5.0)

Genes assigned to this bin (5):
Pahal.4G226200, Pahal.6G059400, Pahal.7G002400, Pahal.9G613200, Pahal.2G387800

MapMan bin: Lipid metabolism > lipid degradation > fatty acid degradation > glyoxylate cycle > aconitase
Identifier: 5.7.3.6.2
Parent bin: Lipid metabolism > lipid degradation > fatty acid degradation > glyoxylate cycle
